Pathway: Drug metabolism - other enzymes - Scophthalmus maximus (turbot)
KEGG pathway smau00983
Organism: Scophthalmus maximus (turbot) (Eukaryotes > Animals > Fishes > other Teleostei)
Derived from the reference map by orthology, which does not show that the pathway is active here.
Class: Metabolism > Xenobiotics biodegradation and metabolism

[Reactions]
* 5'-Deoxy-5-fluorocytidine => Doxifluridine (JP19/INN). 5'-Deoxy-5-fluorocytidine + H2O <=> 5'-Deoxy-5-fluorouridine + Ammonia (R08221, EC 3.5.4.5). Catalysed by cytidine deaminase: cdab (118309885), zgc:103586 (118291421).
* Doxifluridine (JP19/INN) => Fluorouracil (JP19/USP/INN). 5'-Deoxy-5-fluorouridine + Orthophosphate <=> 5-FU + 5-Deoxyribose-1-phosphate (R08222, EC 2.4.2.4). Catalysed by thymidine phosphorylase: 118287390.
* Fluorouracil (JP19/USP/INN) => 5,6-Dihydro-5-fluorouracil. 5-FU + NADPH + H+ <=> 5,6-Dihydro-5-fluorouracil + NADP+ (R08226, EC 1.3.1.2). Catalysed by dihydropyrimidine dehydrogenase (NADP+): dpydb (118311172).
* 5,6-Dihydro-5-fluorouracil => alpha-Fluoro-beta-ureidopropionic acid. 5,6-Dihydro-5-fluorouracil + H2O <=> alpha-Fluoro-beta-ureidopropionic acid (R08227, EC 3.5.2.2). Catalysed by dihydropyrimidinase: dpys (118283768).
* alpha-Fluoro-beta-ureidopropionic acid => alpha-Fluoro-beta-alanine. alpha-Fluoro-beta-ureidopropionic acid + H2O <=> alpha-Fluoro-beta-alanine + CO2 + Ammonia (R08228, EC 3.5.1.6). Catalysed by beta-ureidopropionase: upb1 (118314413).
* Fluorouracil (JP19/USP/INN) <=> 5-Fluorouridine. 5-FU + alpha-D-Ribose 1-phosphate <=> 5-Fluorouridine + Orthophosphate (R08229, EC 2.4.2.3). Catalysed by uridine phosphorylase: upp1 (118312881), upp2 (118320321).
* 5-Fluorouridine => 5-Fluorouridine monophosphate. 5-Fluorouridine + ATP <=> 5-Fluorouridine monophosphate + ADP (R08232, EC 2.7.1.48). Catalysed by uridine kinase: uck2b (118310543), uckl1b (118317470), uck2a (118317949), si:ch211-243j20.2 (118289912), uck1 (118285396), 118317495.
* 5-Fluorouridine monophosphate => 5-Fluorouridine diphosphate. ATP + 5-Fluorouridine monophosphate <=> ADP + 5-Fluorouridine diphosphate (R11891, EC 2.7.4.14). Catalysed by UMP-CMP kinase: cmpk1 (118310270).
* 5-Fluorouridine diphosphate => 5-Fluorodeoxyuridine diphosphate. 5-Fluorodeoxyuridine diphosphate + Thioredoxin disulfide + H2O <=> 5-Fluorouridine diphosphate + Thioredoxin (R11893, EC 1.17.4.1). Catalysed by ribonucleoside-diphosphate reductase subunit M1: 118300560, 118294455; ribonucleoside-diphosphate reductase subunit M2: 118289988, 118289989, rrm2b (118291879).
* 5-Fluorodeoxyuridine diphosphate => 5-Fluorodeoxyuridine triphosphate. ATP + 5-Fluorodeoxyuridine diphosphate <=> ADP + 5-Fluorodeoxyuridine triphosphate (R11895, EC 2.7.4.6). Catalysed by nucleoside-diphosphate kinase: 118287402, nme3 (118288464), nme4 (118288680), nme7 (118317922), 118289189, nme6 (118289931).
* 5-Fluorodeoxyuridine triphosphate => 5-Fluorodeoxyuridine monophosphate. 5-Fluorodeoxyuridine triphosphate + H2O <=> 5-Fluorodeoxyuridine monophosphate + Diphosphate (R11896, EC 3.6.1.23). Catalysed by dUTP diphosphatase: dut (118302330).
* 5-Fluorodeoxyuridine monophosphate => 5-Fluorodeoxyuridine diphosphate. ATP + 5-Fluorodeoxyuridine monophosphate <=> ADP + 5-Fluorodeoxyuridine diphosphate (R11892, EC 2.7.4.14). Catalysed by UMP-CMP kinase: cmpk1.
* 5-Fluorouridine diphosphate => 5-Fluorouridine triphosphate. ATP + 5-Fluorouridine diphosphate <=> ADP + 5-Fluorouridine triphosphate (R11894, EC 2.7.4.6). Catalysed by nucleoside-diphosphate kinase: 118287402, nme3, nme4, nme7, 118289189, nme6.
* Fluorouracil (JP19/USP/INN) <=> Floxuridine (USP/INN). 5-FU + 2-Deoxy-D-ribose 1-phosphate <=> 5-Fluorodeoxyuridine + Orthophosphate (R08230, EC 2.4.2.4). Catalysed by thymidine phosphorylase: 118287390.
* Floxuridine (USP/INN) => 5-Fluorodeoxyuridine monophosphate. 5-Fluorodeoxyuridine + ATP <=> 5-Fluorodeoxyuridine monophosphate + ADP (R08233, EC 2.7.1.21). Catalysed by thymidine kinase: tk2 (118284271), tk1 (118313151).
* Fluorouracil (JP19/USP/INN) => 5-Fluorouridine monophosphate. 5-FU + 5-Phospho-alpha-D-ribose 1-diphosphate <=> 5-Fluorouridine monophosphate + Diphosphate (R08231, EC 2.4.2.10). Catalysed by uridine monophosphate synthetase: umps (118320529).
* Mercaptopurine (INN) => 6-Thiourate. 6-Mercaptopurine + 2 H2O + 2 Oxygen <=> 6-Thiourate + 2 Hydrogen peroxide (R08235, EC 1.17.3.2). Catalysed by xanthine dehydrogenase/oxidase: xdh (118312366).
* Mercaptopurine (INN) => 6-Methylmercaptopurine. 6-Mercaptopurine + S-Adenosyl-L-methionine <=> 6-Methylmercaptopurine + S-Adenosyl-L-homocysteine (R08236, EC 2.1.1.67). Catalysed by thiopurine S-methyltransferase: 118292324.
* 6-Methylmercaptopurine => 6-Methylthiopurine 5'-monophosphate ribonucleotide. 6-Methylmercaptopurine + 5-Phospho-alpha-D-ribose 1-diphosphate <=> 6-Methylthiopurine 5'-monophosphate ribonucleotide + Diphosphate (R08238, EC 2.4.2.8). Catalysed by hypoxanthine phosphoribosyltransferase: hprt1 (118319434), hprt1l (118315085).
* Mercaptopurine (INN) => 6-Thioinosine-5'-monophosphate. 6-Mercaptopurine + 5-Phospho-alpha-D-ribose 1-diphosphate <=> 6-Thioinosine-5'-monophosphate + Diphosphate (R08237, EC 2.4.2.8). Catalysed by hypoxanthine phosphoribosyltransferase: hprt1, hprt1l.
* 6-Thioinosine-5'-monophosphate => 6-Methylthiopurine 5'-monophosphate ribonucleotide. 6-Thioinosine-5'-monophosphate + S-Adenosyl-L-methionine <=> 6-Methylthiopurine 5'-monophosphate ribonucleotide + S-Adenosyl-L-homocysteine (R08239, EC 2.1.1.67). Catalysed by thiopurine S-methyltransferase: 118292324.
* 6-Thioinosine-5'-monophosphate => 6-Thioxanthine 5'-monophosphate. 6-Thioinosine-5'-monophosphate + NAD+ + H2O <=> 6-Thioxanthine 5'-monophosphate + NADH + H+ (R08240, EC 1.1.1.205). Catalysed by IMP dehydrogenase: impdh1a (118315823), impdh2 (118317122), impdh1b (118318776).
* 6-Thioxanthine 5'-monophosphate => 6-Thioguanosine monophosphate. 6-Thioxanthine 5'-monophosphate + ATP + L-Glutamine + H2O <=> 6-Thioguanosine monophosphate + AMP + Diphosphate + L-Glutamate (R08244, EC 6.3.5.2). Catalysed by GMP synthase (glutamine-hydrolysing): gmps (118299231).
* 6-Thioguanosine monophosphate => 6-Methylthioguanosine monophosphate. 6-Thioguanosine monophosphate + S-Adenosyl-L-methionine <=> 6-Methylthioguanosine monophosphate + S-Adenosyl-L-homocysteine (R08246, EC 2.1.1.67). Catalysed by thiopurine S-methyltransferase: 118292324.
* 6-Mercaptopurine ribonucleoside triphosphate => 6-Thioinosine-5'-monophosphate. 6-Mercaptopurine ribonucleoside triphosphate + H2O <=> 6-Thioinosine-5'-monophosphate + Diphosphate (R08243, EC 3.6.1.66). Catalysed by XTP/dITP diphosphohydrolase: itpa (118318595).
* Tioguanine (INN) => 6-Thioguanosine monophosphate. Thioguanine + 5-Phospho-alpha-D-ribose 1-diphosphate <=> 6-Thioguanosine monophosphate + Diphosphate (R08245, EC 2.4.2.8). Catalysed by hypoxanthine phosphoribosyltransferase: hprt1, hprt1l.
* Hepatotoxins => R-S-Glutathione. Hepatotoxins + Glutathione <=> R-S-Glutathione (R11905, EC 2.5.1.18). Catalysed by glutathione S-transferase: 118310421, 118310422, 118310423, mgst3a (118310767), 118283488, gstt2 (118283703), gstt1b (118312465), gsta.1 (118284311), 118301297, 118301298, gstt1a (118314197), mgst3b (118286564).
* SN-38 => SN38 glucuronide. SN-38 + UDP-glucuronate <=> SN38 glucuronide + UDP (R08259, EC 2.4.1.17). Catalysed by glucuronosyltransferase: ugt5g1 (118300067), 118316306, 118316307, 118311775, ugt5d1 (118301073), 118301855, 118301856, 118301857, 118301859, 118313480, 118320388, 118302646, 118315035, 118287192, 118301854.
* SN38 glucuronide => SN-38. SN38 glucuronide + H2O <=> SN-38 + D-Glucuronate (R08260, EC 3.2.1.31). Catalysed by beta-glucuronidase: gusb (118300399).

[Compounds on the reference map, across all species]
NAD+; NADP+; R-S-Glutathione; 6-Mercaptopurine; 5-Fluorodeoxyuridine monophosphate; 6-Thioinosine-5'-monophosphate; Hydrazine; Fluoroacetate; Azathioprine; Isoniazid; Isonicotinic acid; Acetylhydrazine; N-Acetylisoniazid; Thioguanine; 5-FU; SN-38; SN38 glucuronide; 5-Fluorodeoxyuridine; Capecitabine; Tegafur; 5'-Deoxy-5-fluorouridine; Carmofur; APC; NPC; 6-Thiourate; 6-Methylmercaptopurine; 6-Methylthiopurine 5'-monophosphate ribonucleotide; 6-Mercaptopurine ribonucleoside 5'-diphosphate; 6-Mercaptopurine ribonucleoside triphosphate; 6-Thioxanthine 5'-monophosphate; 6-Thioguanosine monophosphate; 6-Methylthioguanosine monophosphate; 1-Methyl-4-nitroimidazole; N,N'-Diacetylhydrazine; Isonicotinylglycine; Isoniazid pyruvate; Isoniazid alpha-ketoglutaric acid; 5,6-Dihydro-5-fluorouracil; alpha-Fluoro-beta-ureidopropionic acid; alpha-Fluoro-beta-alanine; 5-Fluorouridine; 5-Fluorouridine monophosphate; 5'-Deoxy-5-fluorocytidine; Irinotecan; 5-Fluorouridine diphosphate; 5-Fluorouridine triphosphate; 5-Fluorodeoxyuridine diphosphate; 5-Fluorodeoxyuridine triphosphate; Isonicotinoyl radical; Hepatotoxins; Isonicotinoyl-NAD adduct; Isonicotinoyl-NADP adduct
